MapMan bin: RNA processing > RNA homeostasis > Exon Junction complex (EJC) > core components > component Y14
Species: Chenopodium quinoa
Database: MapMan bin assignment (MapMan store resource 546)
Identifier: 16.4.5.1.3
Parent bin: RNA processing > RNA homeostasis > Exon Junction complex (EJC) > core components

Genes assigned to this bin (2):
- aur62000152-ra
- aur62039863-ra
